Lysine biosynthesis - Pseudodesulfovibrio nedwellii
KEGG pathway pnw00300
Organism: Pseudodesulfovibrio nedwellii (Prokaryotes > Bacteria > Thermodesulfobacteriota > Pseudodesulfovibrio)
Derived from the reference map by orthology, which does not show that the pathway is active here.
Class: Metabolism > Amino acid metabolism

## Lysine biosynthesis, DAP aminotransferase pathway, aspartate => lysine (module M00527, complete in this genome)
1) L-Aspartate => 4-Phospho-L-aspartate. ATP + L-Aspartate <=> ADP + 4-Phospho-L-aspartate (R00480, EC 2.7.2.4). Catalysed by aspartate kinase: SYK_04360.
2) 4-Phospho-L-aspartate => L-Aspartate 4-semialdehyde. L-Aspartate 4-semialdehyde + Orthophosphate + NADP+ <=> 4-Phospho-L-aspartate + NADPH + H+ (R02291, EC 1.2.1.11). Catalysed by aspartate-semialdehyde dehydrogenase: asd (SYK_08830).
3) L-Aspartate 4-semialdehyde => (2S,4S)-4-Hydroxy-2,3,4,5-tetrahydrodipicolinate. L-Aspartate 4-semialdehyde + Pyruvate <=> (2S,4S)-4-Hydroxy-2,3,4,5-tetrahydrodipicolinate + H2O (R10147, EC 4.3.3.7). Catalysed by 4-hydroxy-tetrahydrodipicolinate synthase: dapA (SYK_06340).
4) (2S,4S)-4-Hydroxy-2,3,4,5-tetrahydrodipicolinate => 2,3,4,5-Tetrahydrodipicolinate. 2,3,4,5-Tetrahydrodipicolinate + NAD+ + H2O <=> (2S,4S)-4-Hydroxy-2,3,4,5-tetrahydrodipicolinate + NADH + H+ (R04198, EC 1.17.1.8). Catalysed by 4-hydroxy-tetrahydrodipicolinate reductase: dapB (SYK_03740). Alternatively: 2,3,4,5-Tetrahydrodipicolinate + NADP+ + H2O <=> (2S,4S)-4-Hydroxy-2,3,4,5-tetrahydrodipicolinate + NADPH + H+ (R04199, EC 1.17.1.8). Catalysed by 4-hydroxy-tetrahydrodipicolinate reductase: dapB.
5) 2,3,4,5-Tetrahydrodipicolinate <=> LL-2,6-Diaminoheptanedioate. LL-2,6-Diaminoheptanedioate + 2-Oxoglutarate <=> 2,3,4,5-Tetrahydrodipicolinate + L-Glutamate + H2O (R07613, EC 2.6.1.83). Catalysed by LL-diaminopimelate aminotransferase: dapL (SYK_05690).
6) LL-2,6-Diaminoheptanedioate <=> meso-2,6-Diaminoheptanedioate (R02735, EC 5.1.1.7). Catalysed by diaminopimelate epimerase: dapF (SYK_26580).
7) meso-2,6-Diaminoheptanedioate => L-Lysine. meso-2,6-Diaminoheptanedioate <=> L-Lysine + CO2 (R00451, EC 4.1.1.20). Catalysed by diaminopimelate decarboxylase: lysA-1 (SYK_05780).

## Lysine biosynthesis, succinyl-DAP pathway, aspartate => lysine (module M00016, partly present)
1) L-Aspartate => 4-Phospho-L-aspartate. Reaction R00480 (SYK_04360), as in step 1 of module M00527.
2) 4-Phospho-L-aspartate => L-Aspartate 4-semialdehyde. Reaction R02291 (asd), as in step 2 of module M00527.
3) L-Aspartate 4-semialdehyde => (2S,4S)-4-Hydroxy-2,3,4,5-tetrahydrodipicolinate. Reaction R10147 (dapA), as in step 3 of module M00527.
4) (2S,4S)-4-Hydroxy-2,3,4,5-tetrahydrodipicolinate => 2,3,4,5-Tetrahydrodipicolinate. Reaction R04198 (dapB), as in step 4 of module M00527. Alternatively: Reaction R04199 (dapB), as in step 4 of module M00527.
5) 2,3,4,5-Tetrahydrodipicolinate => N-Succinyl-2-L-amino-6-oxoheptanedioate. Reaction R04365. No gene is listed for this step.
6) N-Succinyl-2-L-amino-6-oxoheptanedioate <=> N-Succinyl-LL-2,6-diaminoheptanedioate. N-Succinyl-LL-2,6-diaminoheptanedioate + 2-Oxoglutarate <=> N-Succinyl-2-L-amino-6-oxoheptanedioate + L-Glutamate (R04475, EC 2.6.1.17). Catalysed by acetylornithine/N-succinyldiaminopimelate aminotransferase: argD (SYK_05990).
7) N-Succinyl-LL-2,6-diaminoheptanedioate => LL-2,6-Diaminoheptanedioate. N-Succinyl-LL-2,6-diaminoheptanedioate + H2O <=> Succinate + LL-2,6-Diaminoheptanedioate (R02734, EC 3.5.1.18). Catalysed by succinyl-diaminopimelate desuccinylase: SYK_06250.
8) LL-2,6-Diaminoheptanedioate <=> meso-2,6-Diaminoheptanedioate. Reaction R02735 (dapF), as in step 6 of module M00527.
9) meso-2,6-Diaminoheptanedioate => L-Lysine. Reaction R00451 (lysA-1), as in step 7 of module M00527.

## Further reactions
* 2-Oxoadipate <=> L-2-Aminoadipate. L-2-Aminoadipate + 2-Oxoglutarate <=> 2-Oxoadipate + L-Glutamate (R01939, EC 2.6.1.39). Catalysed by 2-aminoadipate transaminase: SYK_09870.
* meso-2,6-Diaminoheptanedioate => UDP-N-acetylmuramoyl-L-alanyl-gamma-D-glutamyl-meso-2,6-diaminopimelate. ATP + UDP-N-acetylmuramoyl-L-alanyl-D-glutamate + meso-2,6-Diaminoheptanedioate <=> ADP + Orthophosphate + UDP-N-acetylmuramoyl-L-alanyl-gamma-D-glutamyl-meso-2,6-diaminopimelate (R02788, EC 6.3.2.13). Catalysed by UDP-N-acetylmuramoyl-L-alanyl-D-glutamate--2,6-diaminopimelate ligase: murE (SYK_17770).
* UDP-N-acetylmuramoyl-L-alanyl-gamma-D-glutamyl-meso-2,6-diaminopimelate => UDP-N-acetylmuramoyl-L-alanyl-D-glutamyl-6-carboxy-L-lysyl-D-alanyl-D-alanine. ATP + UDP-N-acetylmuramoyl-L-alanyl-gamma-D-glutamyl-meso-2,6-diaminopimelate + D-Alanyl-D-alanine <=> ADP + Orthophosphate + UDP-N-acetylmuramoyl-L-alanyl-D-glutamyl-6-carboxy-L-lysyl-D-alanyl-D-alanine (R04617, EC 6.3.2.10). Catalysed by UDP-N-acetylmuramoyl-tripeptide--D-alanyl-D-alanine ligase: murF (SYK_17780).
* L-Homoserine <=> L-Aspartate 4-semialdehyde. L-Homoserine + NAD+ <=> L-Aspartate 4-semialdehyde + NADH + H+ (R01773, EC 1.1.1.3). Catalysed by homoserine dehydrogenase: hom (SYK_07570).
* L-Homoserine <=> L-Aspartate 4-semialdehyde. L-Homoserine + NADP+ <=> L-Aspartate 4-semialdehyde + NADPH + H+ (R01775, EC 1.1.1.3). Catalysed by homoserine dehydrogenase: hom.

## Compounds on the reference map, across all species
Acetyl-CoA; 2-Oxoglutarate; L-Lysine; L-Aspartate; L-Homoserine; 2-Oxoadipate; L-Aspartate 4-semialdehyde; N6-(L-1,3-Dicarboxypropyl)-L-lysine; LL-2,6-Diaminoheptanedioate; meso-2,6-Diaminoheptanedioate; L-2-Aminoadipate; (R)-2-Hydroxybutane-1,2,4-tricarboxylate; 4-Phospho-L-aspartate; L-2-Amino-6-oxoheptanedioate; 2,3,4,5-Tetrahydrodipicolinate; (Z)-But-1-ene-1,2,4-tricarboxylate; L-2-Aminoadipate 6-semialdehyde; N6-Acetyl-LL-2,6-diaminoheptanedioate; N-Succinyl-LL-2,6-diaminoheptanedioate; N-Succinyl-2-L-amino-6-oxoheptanedioate; UDP-N-acetylmuramoyl-L-alanyl-gamma-D-glutamyl-meso-2,6-diaminopimelate; UDP-N-acetylmuramoyl-L-alanyl-D-glutamyl-6-carboxy-L-lysyl-D-alanyl-D-alanine; alpha-Aminoadipoyl-S-acyl enzyme; N-Acetyl-L-2-amino-6-oxopimelate; L-2-Aminoadipate adenylate; Homoisocitrate; L-Pyrrolysine; LysW-gamma-L-alpha-aminoadipate; LysW-gamma-L-alpha-aminoadipyl 6-phosphate; LysW-gamma-L-alpha-aminoadipate 6-semialdehyde; LysW-gamma-L-lysine; (2S,4S)-4-Hydroxy-2,3,4,5-tetrahydrodipicolinate; (2R,3R)-3-Methylornithine; (2R,3R)-3-Methylornithinyl-N6-lysine; (2R,3R)-3-Methylglutamyl-5-semialdehyde-N6-lysine

## Modules complete in this genome
* Lysine biosynthesis, DAP aminotransferase pathway, aspartate => lysine (M00527)

## Related pathways
* Glycolysis / Gluconeogenesis; Citrate cycle (TCA cycle); Alanine, aspartate and glutamate metabolism; Glycine, serine and threonine metabolism; Lysine degradation; Peptidoglycan biosynthesis; Pyruvate metabolism
